Lanosterol biosynthesis in Leptonychotes weddellii

Class: Terpene metabolism. Proteins placed by automatic annotation (unreviewed entries).

Sub-pathway: lanosterol from farnesyl diphosphate
Step 1 of 3: squalene synthase (EC 2.5.1.21). Genes: FDFT1 (A0A2U3XDN7)
  2 (2E,6E)-farnesyl diphosphate + NADPH + H(+) = squalene + 2 diphosphate + NADP(+) [RHEA:32295]
  2 (2E,6E)-farnesyl diphosphate + NADH + H(+) = squalene + 2 diphosphate + NAD(+) [RHEA:32299]
  presqualene diphosphate + NADH + H(+) = squalene + diphosphate + NAD(+) [RHEA:22228]
  2 (2E,6E)-farnesyl diphosphate = presqualene diphosphate + diphosphate [RHEA:22672]
  presqualene diphosphate + NADPH + H(+) = squalene + diphosphate + NADP(+) [RHEA:22232]
Step 1 of 3: squalene synthase (EC 2.5.1.21). Genes: FDFT1 (A0A7F8QG29)
  2 (2E,6E)-farnesyl diphosphate + NADPH + H(+) = squalene + 2 diphosphate + NADP(+) [RHEA:32295]
  2 (2E,6E)-farnesyl diphosphate + NADH + H(+) = squalene + 2 diphosphate + NAD(+) [RHEA:32299]
  presqualene diphosphate + NADPH + H(+) = squalene + diphosphate + NADP(+) [RHEA:22232]
  2 (2E,6E)-farnesyl diphosphate = presqualene diphosphate + diphosphate [RHEA:22672]
  presqualene diphosphate + NADH + H(+) = squalene + diphosphate + NAD(+) [RHEA:22228]
Step 1 of 3: squalene synthase (EC 2.5.1.21). Genes: FDFT1 (A0A7F8QEK7)
  2 (2E,6E)-farnesyl diphosphate + NADH + H(+) = squalene + 2 diphosphate + NAD(+) [RHEA:32299]
  2 (2E,6E)-farnesyl diphosphate + NADPH + H(+) = squalene + 2 diphosphate + NADP(+) [RHEA:32295]
  presqualene diphosphate + NADH + H(+) = squalene + diphosphate + NAD(+) [RHEA:22228]
  2 (2E,6E)-farnesyl diphosphate = presqualene diphosphate + diphosphate [RHEA:22672]
  presqualene diphosphate + NADPH + H(+) = squalene + diphosphate + NADP(+) [RHEA:22232]
Step 1 of 3: squalene synthase (EC 2.5.1.21). Genes: FDFT1 (A0A2U3XD81)
  2 (2E,6E)-farnesyl diphosphate + NADH + H(+) = squalene + 2 diphosphate + NAD(+) [RHEA:32299]
  2 (2E,6E)-farnesyl diphosphate + NADPH + H(+) = squalene + 2 diphosphate + NADP(+) [RHEA:32295]
  presqualene diphosphate + NADPH + H(+) = squalene + diphosphate + NADP(+) [RHEA:22232]
  2 (2E,6E)-farnesyl diphosphate = presqualene diphosphate + diphosphate [RHEA:22672]
  presqualene diphosphate + NADH + H(+) = squalene + diphosphate + NAD(+) [RHEA:22228]
Step 2 of 3: squalene monooxygenase (EC 1.14.14.17). Genes: SQLE (A0A2U3Y7N8)
  squalene + reduced [NADPH--hemoprotein reductase] + O2 = (S)-2,3-epoxysqualene + oxidized [NADPH--hemoprotein reductase] + H2O + H(+) [RHEA:25282]
